Organism: Mesobacillus campisalis. Proteins placed by automatic annotation (unreviewed entries).

Sub-pathway: ppGpp from GTP
Step 1 of 2: GTP diphosphokinase (EC 2.7.6.5). Genes: WQ57_24445 (A0A0M2SHJ2)
  GTP + ATP = guanosine 3'-diphosphate 5'-triphosphate + AMP [RHEA:22088]

Not placed at a step:
Other members. Genes: WQ57_16485 (A0A0M2SQY0), WQ57_04315 (A0A0M2T0F3), WQ57_05460 (A0A0M2T319)

Pathway: ppGpp biosynthesis (purine metabolism) in Mesobacillus campisalis.
